Tryptophan metabolism in Ruminococcus lactaris ATCC 29176
Subsystem of AGORA2 Ruminococcus lactaris ATCC 29176, a genome-scale metabolic model of Ruminococcus lactaris ATCC 29176, version 2.01. It holds 9 reactions and 13 genes.

1. anthranilate synthase, EC 4.1.3.27
   chorismate + L-glutamine => anthranilate + L-glutamate + H+ + Pyruvate  (cytosol)
   Genes: 471875.6.1107_1.peg or 471875.6.1108_2.peg

2. anthranilate phosphoribosyltransferase, EC 2.4.2.18
   anthranilate + 5-Phospho-alpha-D-ribose 1-diphosphate => Diphosphate + N-(5-Phospho-D-ribosyl)anthranilate  (cytosol)
   Genes: 471875.6.1109_5.peg

3. phosphoribosylanthranilate isomerase, EC 5.3.1.24
   N-(5-Phospho-D-ribosyl)anthranilate <=> 1-(2-Carboxyphenylamino)-1-deoxy-D-ribulose 5-phosphate  (cytosol)
   Genes: 471875.6.1111_6.peg

4. indole-3-glycerol-phosphate synthase, EC 4.1.1.48
   1-(2-Carboxyphenylamino)-1-deoxy-D-ribulose 5-phosphate + H+ => C-(3-Indolyl)-glycerol 3-phosphate + CO2 + H2O  (cytosol)
   Genes: 471875.6.1110_9.peg

5. tryptophan synthase (indoleglycerol phosphate), EC 4.2.1.20
   C-(3-Indolyl)-glycerol 3-phosphate + L-serine => Glyceraldehyde 3-phosphate + H2O + L-tryptophan  (cytosol)
   Genes: 471875.6.1112_11.peg or 471875.6.1113_10.peg

6. tryptophan transaminase, EC 2.6.1.27
   2-Oxoglutarate + L-tryptophan <=> L-glutamate + Indolepyruvate  (cytosol)
   Genes: 471875.6.peg.639 or 471875.6.peg.1234

7. tryptophan synthase (indoleglycerol phosphate), EC 4.1.2.8, 4.2.1.20
   C-(3-Indolyl)-glycerol 3-phosphate => Glyceraldehyde 3-phosphate + Indole  (cytosol)
   Genes: 471875.6.peg.1112 and 471875.6.peg.1113

8. tryptophan synthase (indole), EC 4.2.1.122, 4.2.1.20
   Indole + L-serine => H2O + L-tryptophan  (cytosol)
   Genes: 471875.6.peg.1112 and 471875.6.peg.1113

9. anthranilate synthase 2, EC 4.1.3.27
   chorismate + Ammonium => anthranilate + H2O + H+ + Pyruvate  (cytosol)
   Genes: 471875.6.peg.1107 and 471875.6.peg.1108